Organism: Pandoraea oxalativorans. Proteins placed by automatic annotation (unreviewed entries).

Sub-pathway: phosphatidylglycerol from CDP-diacylglycerol
Step 2 of 2: phosphatidylglycerophosphatase (EC 3.1.3.27). Genes: MB84_01295 (A0A0E3U4L0)
  a 1,2-diacyl-sn-glycero-3-phospho-(1'-sn-glycero-3'-phosphate) + H2O = a 1,2-diacyl-sn-glycero-3-phospho-(1'-sn-glycerol) + phosphate [RHEA:33751]

Pathway: phosphatidylglycerol biosynthesis (phospholipid metabolism) in Pandoraea oxalativorans.
